L-isoleucine biosynthesis in Phaeobacter gallaeciensis

Class: Amino-acid biosynthesis. Proteins placed by automatic annotation (unreviewed entries).

Sub-pathway: 2-oxobutanoate from L-threonine
Step 1 of 1: threonine ammonia-lyase (EC 4.3.1.19). Genes: ilvA (JL2886_02312, A0A1B0ZSQ0)
  L-threonine = 2-oxobutanoate + NH4(+) [RHEA:22108]

Sub-pathway: 2-oxobutanoate from pyruvate
Step 1 of 3: (R)-citramalate synthase (EC 2.3.3.21). Genes: leuA (JL2886_00048, A0A1B0ZLJ6)
  pyruvate + acetyl-CoA + H2O = (3R)-citramalate + CoA + H(+) [RHEA:19045]

Sub-pathway: L-isoleucine from 2-oxobutanoate
Step 1 of 4: acetolactate synthase (EC 2.2.1.6). Genes: JL2886_00552 (A0A1B0ZMS5), JL2886_00551 (A0A1B0ZMS9)
  2 pyruvate + H(+) = (2S)-2-acetolactate + CO2 [RHEA:25249]
Step 2 of 4: ketol-acid reductoisomerase (NADP(+)) (EC 1.1.1.86); ketol-acid reductoisomerase [NAD(P)(+)] (EC 1.1.1.383). Genes: ilvC (JL2886_03115, A0A1B0ZV66)
  (2R)-2,3-dihydroxy-3-methylbutanoate + NADP(+) = (2S)-2-acetolactate + NADPH + H(+) [RHEA:22068]
  (2R,3R)-2,3-dihydroxy-3-methylpentanoate + NADP(+) = (S)-2-ethyl-2-hydroxy-3-oxobutanoate + NADPH + H(+) [RHEA:13493]
Step 3 of 4: dihydroxy-acid dehydratase (EC 4.2.1.9). Genes: ilvD (JL2886_01838, A0A1B0ZRF1)
  (2R,3R)-2,3-dihydroxy-3-methylpentanoate = (S)-3-methyl-2-oxopentanoate + H2O [RHEA:27694]
  (2R)-2,3-dihydroxy-3-methylbutanoate = 3-methyl-2-oxobutanoate + H2O [RHEA:24809]
Step 4 of 4: branched-chain-amino-acid transaminase (EC 2.6.1.42). Genes: ilvE (JL2886_02200, A0A1B0ZSE2)
  L-leucine + 2-oxoglutarate = 4-methyl-2-oxopentanoate + L-glutamate [RHEA:18321]
  L-valine + 2-oxoglutarate = 3-methyl-2-oxobutanoate + L-glutamate [RHEA:24813]
  L-isoleucine + 2-oxoglutarate = (S)-3-methyl-2-oxopentanoate + L-glutamate [RHEA:24801]
